Organism: Cardamine hirsuta
Source: MapMan bin assignment (PLAZA 5.0)

Genes assigned to this bin (2):
- CARHR256360
- CARHR256320

MapMan bin: Solute transport > carrier-mediated transport > potassium/sodium cation transporter (HKT)
Identifier: 24.2.19
Parent bin: Solute transport > carrier-mediated transport
